# Krt18
Organism: Rattus norvegicus (translated from human by orthology)
Identifier: A0A8I6A244

Regulation collected from pathway and interaction resources:
1. Cdk1 (Cyclin-dependent kinase 1) activates Krt18 [HPRD, HPRD-phos, PhosphoPoint, PhosphoSite, SIGNOR, Sparser, dbPTM, iPTMnet, phosphoELM; PMID 15368451, 18669648, 19007248, 19415658, 20068231, 9524113, 16083285, 10623656]
2. Prkce acts on Krt18 [BEL-Large-Corpus, HINT, HPRD, HPRD-phos, PhosphoPoint, PhosphoSite, SIGNOR, iPTMnet, phosphoELM; PMID 1374067, 15368451, 7523419, 17924679, 18669648, 19007248, 20068231, 15212693]
3. Rps6ka3 acts on Krt18 [HINT, HPRD, HPRD-phos, PhosphoPoint, PhosphoSite, SIGNOR, Sparser, iPTMnet, phosphoELM; PMID 1374067, 7523419, 17924679, 18669648, 19007248, 20068231, 15368451, 23936765]
4. Camk2a acts on Krt18 [HINT, HPRD, HPRD-phos, PhosphoPoint, PhosphoSite, SIGNOR, iPTMnet, phosphoELM; PMID 1374067, 7523419, 17924679, 18669648, 19007248, 20068231, 15368451]
5. Camk2g acts on Krt18 [PhosphoPoint, PhosphoSite, dbPTM; PMID 1374067, 15368451, 7523419, 16424149, 17924679, 18669648, 19007248]
6. Prkca acts on Krt18 [HINT, HPRD, HPRD-phos, PhosphoPoint, PhosphoSite, SIGNOR, iPTMnet, phosphoELM; PMID 1374067, 7523419, 17924679, 18669648, 19007248, 20068231, 15368451]
7. Camk4 (Calcium/calmodulin-dependent protein kinase type IV) acts on Krt18 [PhosphoNetworks, dbPTM; PMID 15368451, 16424149, 17924679, 18669648, 19007248, 7523419]
8. Casp3 (Caspase-3) activates Krt18 [HINT, HPRD, SPIKE, Wang; PMID 11356849, 12235123, 9298992, 16189514]
9. A6IKR9 acts on Krt18 [PhosphoPoint, PhosphoSite; PMID 1374067, 15368451, 7523419]
10. Camk1 (Calcium/calmodulin-dependent protein kinase type 1) acts on Krt18 [HPRD, PhosphoPoint, PhosphoSite, SIGNOR, iPTMnet, phosphoELM; PMID 1374067, 15368451, 7523419]
11. Rps6kb2 acts on Krt18 [HPRD, PhosphoNetworks, PhosphoPoint, PhosphoSite, iPTMnet, phosphoELM; PMID 1374067, 15368451, 7523419]
12. A6JJR8 acts on Krt18 [HPRD, PhosphoPoint, SPIKE; PMID 11788583, 16189514]
13. A0A0G2JSI8 activates Krt18 [SPIKE; PMID 17721441]
14. Casp6 activates Krt18 [HPRD, Wang; PMID 9298992]
15. Egfr acts on Krt18 [CancerCellMap, HPRD, NetPath, PhosphoPoint, Wang; PMID 12577067]
16. Raf1 acts on Krt18 [HPRD, PhosphoPoint, SPIKE; PMID 15314064]
17. Rara acts on Krt18 [SPIKE; PMID 7667273]
18. Signalling regulators without a cited paper, each activates Krt18: A6I681 [Cui2007, Wang]
19. Signalling regulators without a cited paper, each acts on Krt18: Mapkapk2 [HPRD, PhosphoSite, iPTMnet, phosphoELM]; Prkcb, Prkcd, Prkcg [HPRD, PhosphoSite, phosphoELM]
20. Sp1 (Transcription factor Sp1) induces transcription of Krt18 [DoRothEA-A, ExTRI, GEREDB, HTRI, HTRIdb, ReMap, RegNetwork, TRED, TRRUST, DoRothEA confidence A; PMID 10094831, 7537848]
21. A0A0G2JSI8 induces transcription of Krt18 [DoRothEA-reviews, TFactS, DoRothEA confidence A; PMID 11867260]
22. A6HJD2 induces transcription of Krt18 [TRRUST; PMID 15831101]
23. Ctbp1 represses transcription of Krt18 [TRRUST; PMID 15831101]
24. E2f4 regulates transcription of Krt18 [HTRIdb; PMID 17531812]
25. Transcription factors without a cited paper, each regulates transcription of Krt18: Esr1 [ENCODE-proximal, KEGG, PAZAR, ReMap, DoRothEA confidence A]
26. Binding partners, no direction known: A0A0G2K2B8 [HINT, HPRD; PMID 36931259, 9524113]; A0A8I5ZSP3 [HPRD, SPIKE; PMID 9524113, 16189514]; A0A8I5ZT18 [HPRD, IntAct, Lit-BM-17, SPIKE; PMID 10954706, 16189514]; A0A8I6GBI7 [HPRD, Lit-BM-17; PMID 10022517]; A0A8I6GI01 [Cui2007, NetPath, Wang; PMID 12577067]; A6I2C5 [Cui2007, Wang]; A6J6G1 [HPRD, NetPath, SPIKE; PMID 12577067, 17145710]; A6JAA8 [HPRD, SPIKE; PMID 12473120, 16189514]; A6JZ71 [Cui2007, Wang]; Cbl [DIP, HPRD; PMID 9367879]; Dedd [HPRD, SPIKE; PMID 12235123, 16189514]; Dnajb6-ps10 [HPRD, IntAct, Lit-BM-17, SPIKE; PMID 10954706, 16189514]; Dsp [DIP, HINT; PMID 9261168, 35271311]; Exoc8 [HPRD, SPIKE; PMID 16189514]; Golga2 [HINT, IntAct; PMID 25910212, 25416956, 31515488]; Grb2 [DOMINO, NetPath, SPIKE, Wang; PMID 12577067, 17145710]; Hgs [HINT, HPRD, HuRI, IntAct, SPIKE; PMID 25910212, 26871637, 16189514, 32296183, 16713569]; Ikbkg [InnateDB, Lit-BM-17; PMID 21988832]; Krt5 [BioGRID, HINT, HPRD; PMID 9786957, 36949045]; Krt6a [HuRI, IntAct; PMID 30021884, 32296183]; Krt6a [HuRI, IntAct; PMID 30021884, 32296183]; Krt8 [DIP, HINT, HPRD, HuRI, IntAct, Lit-BM-17, SPIKE; PMID 8576158, 10852826, 10954706, 11684708, 15731013, 9630597, 14756564, 21988832, 30021884, 32296183, 17145710]; LOC102553726 [HuRI, IntAct; PMID 30021884, 32296183]; LOC120093742 [HuRI, IntAct; PMID 30021884, 32296183]; Ldoc1 [HPRD, SPIKE; PMID 16189514]; Nme7 [HPRD, HuRI, IntAct, SPIKE; PMID 16189514, 32296183]; Pias2 [Cui2007, Wang]; Pik3cd [Cui2007, Wang]; Pik3r2 [Cui2007, Wang]; Pnn [HPRD, Lit-BM-17; PMID 10809736]
27. Binding partners, no direction known: Ptpn5 [Cui2007, Wang]; Ptpn6 [Cui2007, Wang]; Stat5b [Cui2007, Wang]; Tcf7l2 [Cui2007, Wang]; Tchp [HINT, HPRD; PMID 15731013, 15731014]; Tsg101 [HuRI, IntAct; PMID 19549727, 32296183]; Tubg1 [HPRD, MPPI; PMID 10444072]; Tubgcp4 [HPRD, SPIKE; PMID 16189514]; Ywhab [HPRD, SPIKE; PMID 9524113, 16189514]; Ywhag [HINT, HPRD, IntAct, SPIKE; PMID 35271311, 36931259, 9524113, 20936779, 16189514]; Ywhaq [BioGRID, HINT, Lit-BM-17; PMID 9524113, 10954706, 36931259, 20618440]; Ywhaz [HINT, HPRD, IntAct, SPIKE; PMID 15314064, 19357195, 11917136, 9524113]